One subsystem of AGORA2 Bifidobacterium ruminantium DSM 6489, a genome-scale metabolic model of Bifidobacterium ruminantium DSM 6489, version 2.01: 12 reactions and 12 genes.

reaction | equation | compartment | EC | gene rule | PMID
ATP phosphoribosyltransferase | ATP + 5-Phospho-alpha-D-ribose 1-diphosphate → Diphosphate + 1-(5-Phosphoribosyl)-ATP | cytosol | 2.4.2.17 | g.239970.CDS.827 | -
phosphoribosyl-ATP pyrophosphatase | Water + 1-(5-Phosphoribosyl)-ATP → proton + Diphosphate + 1-(5-Phosphoribosyl)-AMP | cytosol | 3.6.1.31 | g.239970.CDS.483 and g.239970.CDS.260 | -
phosphoribosyl-AMP cyclohydrolase | Water + 1-(5-Phosphoribosyl)-AMP → 1-(5-Phosphoribosyl)-5-[(5-phosphoribosylamino)methylideneamino]imidazole-4-carboxamide | cytosol | 3.5.4.19 | g.239970.CDS.483 and g.239970.CDS.260 | -
1-(5-phosphoribosyl)-5-[(5-phosphoribosylamino)methylideneamino)imidazole-4-carboxamide isomerase | 1-(5-Phosphoribosyl)-5-[(5-phosphoribosylamino)methylideneamino]imidazole-4-carboxamide ⇌ 5-[(5-phospho-1-deoxyribulos-1-ylamino)methylideneamino]-1-(5-phosphoribosyl)imidazole-4-carboxamide | cytosol | 5.3.1.16 | g.239970.CDS.451 | -
Imidazole-glycerol-3-phosphate synthase | L-glutamine + 5-[(5-phospho-1-deoxyribulos-1-ylamino)methylideneamino]-1-(5-phosphoribosyl)imidazole-4-carboxamide → 5-Amino-1-(5-Phospho-D-ribosyl)imidazole-4-carboxamide + D-erythro-1-(Imidazol-4-yl)glycerol 3-phosphate + L-glutamate + proton | cytosol | 2.4.2.- | g.239970.CDS.129 and g.239970.CDS.500 | -
imidazoleglycerol-phosphate dehydratase | D-erythro-1-(Imidazol-4-yl)glycerol 3-phosphate → Water + 3-(Imidazol-4-yl)-2-oxopropyl phosphate | cytosol | 4.2.1.19 | g.239970.CDS.787 or g.239970.CDS.1145 | -
Histidinol-phosphate aminotransferase (EC 2.6.1.9) | 2-Oxoglutarate + L-Histidinol phosphate ⇌ L-glutamate + 3-(Imidazol-4-yl)-2-oxopropyl phosphate | cytosol | 2.6.1.9 | g.239970.CDS.950 and unknown gene | -
formimidoylglutamase | N-Formimidoyl-L-glutamate + Water + proton → Formamide + L-glutamate | cytosol | 3.5.3.8 | g.239970.CDS.735 | -
histidinol dehydrogenase | Water + L-Histidinol + 2 Nicotinamide adenine dinucleotide → 3 proton + L-histidine + 2 Nicotinamide adenine dinucleotide - reduced | cytosol | 1.1.1.23 | g.239970.CDS.590 | -
Histidine Decarboxylase | proton + L-histidine → Carbon dioxide + Histamine | cytosol | 4.1.1.22, 4.1.1.28 | g.239970.CDS.1008 | -
L-histidinol:NAD+ oxidoreductase | L-Histidinol + Nicotinamide adenine dinucleotide ⇌ proton + L-Histidinal + Nicotinamide adenine dinucleotide - reduced | cytosol | - | g.239970.CDS.590 or g.239970.CDS.590 | -
L-histidinal:NAD+ oxidoreductase | Water + L-Histidinal + Nicotinamide adenine dinucleotide → 2 proton + L-histidine + Nicotinamide adenine dinucleotide - reduced | cytosol | - | g.239970.CDS.590 or g.239970.CDS.590 | -

Subsystem: Histidine metabolism